One subsystem of EMBL GEMs Actinomadura atramentaria DSM 43919 SF2197, a genome-scale metabolic model of Actinomadura atramentaria DSM 43919 SF2197: 7 reactions and 6 genes.
The model file names no subsystems; reactions are grouped by the subsystem or pathway that their identifiers have in BiGG, VMH, KEGG or MetaCyc, so a group may be only a fragment of its pathway.

1. D alanyl aminopeptidase, EC 3.4.13.22
   D-Alanyl-D-alanine + H2O → 2 D-Alanine  (extracellular space)
   Genes: WP_019633110.1

2. Dihydroxy acid dehydratase  2 3 dihydroxy 3 methylpentanoate
   (R)-2,3-Dihydroxy-3-methylpentanoate → H2O + R 2 Oxo 3 methylpentanoate  (cytosol)

3. Isoleucine dehydrogenase, EC 1.4.1.20, 1.4.1.9
   H2O + L-Isoleucine + NAD+ ⇌ H+ + NADH + Ammonium + R 2 Oxo 3 methylpentanoate  (cytosol)
   Genes: WP_019632177.1

4. Gamma glutamyltransferase, EC 3.4.19, 3.4.19.13
   Reduced glutathione + H2O ⇌ Cys-Gly + L-Glutamate  (extracellular space)
   Genes: WP_084693186.1

5. Imidazolonepropionase, EC 3.5.2, 3.5.2.7
   H2O + 4-Imidazolone-5-propanoate → N-Formimidoyl-L-glutamate  (cytosol)
   Genes: WP_019633125.1

6. Ornithine carbamoyltransferase, EC 2.1.3.3
   Carbamoyl phosphate + L Ornithine ⇌ L-Citrulline + H+ + Phosphate  (cytosol)
   Genes: WP_019633402.1

7. Ornithine transaminase, EC 2.6.1.13
   2-Oxoglutarate + L Ornithine → L-Glutamate + L-Glutamate 5-semialdehyde  (cytosol)
   Genes: WP_019630089.1

Genes: WP_019633110.1, WP_084693186.1, WP_019632177.1, WP_019633125.1, WP_019633402.1, WP_019630089.1

Subsystem: Amino acids and related molecules